Nitrate reduction (assimilation) in Achromobacter spanius

Class: Nitrogen metabolism. Proteins placed by automatic annotation (unreviewed entries).

Other members. Genes: CLM73_16495 (A0A2S0I976)
